Gut microbiome atlas model msp_0895: Amino sugar and nucleotide sugar metabolism
Organism: Acetobacter sp. CAG:977 (metagenomic species pangenome msp_0895)
12 reactions.
The model file names no subsystems; reactions are grouped by the subsystem or pathway that their identifiers have in BiGG, VMH, KEGG or MetaCyc, so a group may be only a fragment of its pathway.

1. Hexosaminidase, EC 3.2.1.52
   H2O + Chitobiose -> 2 N-Acetyl-D-glucosamine  (cytosol)

2. N-Acetylneuraminate pyruvate-lyase (pyruvate-phosphorylating), EC 2.5.1.56, 4.1.3.19
   H2O + Phosphoenolpyruvate + N-Acetyl-D-mannosamine -> Phosphate + H+ + Neu5Ac  (cytosol)

3. CTP:N-acylneuraminate cytidylyltransferase, EC 2.7.7.43
   CTP + Neu5Ac -> PPi + CMP-N-acetylneuraminate  (cytosol)

4. D-Glucosamine 1-phosphate 1,6-phosphomutase, EC 5.4.2.10, 5.4.2.2
   D-Glucosamine1-phosphate <-> D-Glucosamine phosphate  (cytosol)

5. D-Glucosamine-6-phosphate ketol-isomerase(deaminating), EC 3.5.99.6
   H2O + D-Glucosamine phosphate <-> NH3 + D-fructose-6-phosphate  (cytosol)

6. CTP:N-acylneuraminate cytidylyltransferase, EC 2.7.7.43
   CTP + NeuNGc -> PPi + CMP-NeuNGc  (cytosol)

7. N-Acetylneuraminate 9-phosphate pyruvate-lyase, EC 2.5.1.56, 2.5.1.57
   H2O + Phosphoenolpyruvate + N-Acetylmannosamine 6-phosphate -> Phosphate + H+ + N-Acetylneuraminate 9-phosphate  (cytosol)

8. Acetyl-CoA:D-glucosamine-1-phosphate N-acetyltransferase, EC 2.3.1.157, 2.3.1.4
   Acetyl-CoA + D-Glucosamine1-phosphate -> CoA + H+ + N-Acetyl-D-glucosamine1-phosphate  (cytosol)

9. UTP:N-acetyl-alpha-D-glucosamine-1-phosphate uridylyltransferase, EC 2.7.7.23
   UTP + N-Acetyl-D-glucosamine1-phosphate <-> PPi + UDP-N-acetylglucosamine  (cytosol)

10. Phosphoenolpyruvate:UDP-N-acetyl-D-glucosamine, EC 2.5.1.7
   UDP-N-acetylglucosamine + Phosphoenolpyruvate <-> Phosphate + H+ + UDP-N-acetylglucosamine enolpyruvate  (cytosol)

11. UDP-N-acetylmuramate:NADP+ oxidoreductase, EC 1.1.1.158
   NADH + H+ + UDP-N-acetylglucosamine enolpyruvate -> NAD + UDP-MurNAc  (cytosol)

12. UDP-N-acetylmuramate:NADP+ oxidoreductase, EC 1.1.1.158
   NADPH + H+ + UDP-N-acetylglucosamine enolpyruvate -> NADP + UDP-MurNAc  (cytosol)